One subsystem of EMBL GEMs Zobellia galactanivorans DsiJT, a genome-scale metabolic model of Zobellia galactanivorans DsiJT: 7 reactions and 11 genes.
The model file names no subsystems; reactions are grouped by the subsystem or pathway that their identifiers have in BiGG, VMH, KEGG or MetaCyc, so a group may be only a fragment of its pathway.

reaction | equation | compartment | EC | gene rule | PMID
Glutaminase | L-Glutamine + H2O => L-Glutamate + Ammonium | periplasm | 6.3.5.5 | WP_013993685.1 | -
Glutamine synthetase | ATP + L-Glutamate + Ammonium => ADP + L-Glutamine + H+ + Phosphate | cytosol | 6.3.1.2 | WP_013994133.1 or WP_013994134.1 | -
Glutaminase | L-Glutamine + H2O => L-Glutamate + Ammonium | cytosol | 6.3.5.5 | WP_013995534.1 or WP_013995925.1 | -
Glutamate Decarboxylase | L-Glutamate + H+ => 4-Aminobutanoate + CO2 | cytosol | 4.1.1.15 | WP_013993372.1 | -
Glutamate dehydrogenase  NAD | L-Glutamate + H2O + NAD+ => 2-Oxoglutarate + H+ + NADH + Ammonium | cytosol | 1.4.1.4 | WP_013994919.1 | -
Glutamate dehydrogenase (NADP) | L-Glutamate + H2O + NADP+ <=> 2-Oxoglutarate + H+ + NADPH + Ammonium | cytosol | 1.4.1.4 | WP_013992282.1 or WP_013992818.1 | -
Glutamate synthase (NADPH) | 2-Oxoglutarate + L-Glutamine + H+ + NADPH => 2 L-Glutamate + NADP+ | cytosol | 1.4.1.13 | WP_013992284.1 and WP_013992285.1 | -

Subsystem: Glutamate metabolism